A KEGG organism pathway
Organism: Mycolicibacter virginiensis (Prokaryotes > Bacteria > Actinomycetota > Mycolicibacter)
Genes are placed on KEGG's reference pathway by orthology. The organism may not use every step.

Reactions
* 3-Hydroxy-3-(4-methylpent-3-en-1-yl)glutaryl-CoA => 7-Methyl-3-oxo-6-octenoyl-CoA. 3-Hydroxy-3-(4-methylpent-3-en-1-yl)glutaryl-CoA <=> 7-Methyl-3-oxo-6-octenoyl-CoA + Acetate (R08090, EC 4.1.3.4). Catalysed by hydroxymethylglutaryl-CoA lyase: MJO54_16320.
* 7-Methyl-3-oxo-6-octenoyl-CoA => 5-Methylhex-4-enoyl-CoA. 7-Methyl-3-oxo-6-octenoyl-CoA + CoA <=> 5-Methylhex-4-enoyl-CoA + Acetyl-CoA (R08091, EC 2.3.1.16). Catalysed by acetyl-CoA acyltransferase: MJO54_04080, MJO54_06370, MJO54_14545.
* (2E)-5-Methylhexa-2,4-dienoyl-CoA => 3-Hydroxy-5-methylhex-4-enoyl-CoA. (2E)-5-Methylhexa-2,4-dienoyl-CoA + H2O <=> 3-Hydroxy-5-methylhex-4-enoyl-CoA (R08093, EC 4.2.1.17). Catalysed by enoyl-CoA hydratase: MJO54_05830, MJO54_07775, MJO54_12555, MJO54_15855; 3-hydroxyacyl-CoA dehydrogenase / enoyl-CoA hydratase / 3-hydroxybutyryl-CoA epimerase: MJO54_04250.
* 3-Hydroxy-5-methylhex-4-enoyl-CoA => 5-Methyl-3-oxo-4-hexenoyl-CoA. 3-Hydroxy-5-methylhex-4-enoyl-CoA + NAD+ <=> 5-Methyl-3-oxo-4-hexenoyl-CoA + NADH + H+ (R08094, EC 1.1.1.35). Catalysed by 3-hydroxyacyl-CoA dehydrogenase / enoyl-CoA hydratase / 3-hydroxybutyryl-CoA epimerase: MJO54_04250.
* 5-Methyl-3-oxo-4-hexenoyl-CoA => 3-Methylcrotonyl-CoA. 5-Methyl-3-oxo-4-hexenoyl-CoA + CoA <=> 3-Methylcrotonyl-CoA + Acetyl-CoA (R08095, EC 2.3.1.16). Catalysed by acetyl-CoA acyltransferase: MJO54_04080, MJO54_06370, MJO54_14545.
* cis-2-Methyl-5-isopropylhexa-2,5-dienoyl-CoA => 3-Hydroxy-2,6-dimethyl-5-methylene-heptanoyl-CoA. cis-2-Methyl-5-isopropylhexa-2,5-dienoyl-CoA + H2O <=> 3-Hydroxy-2,6-dimethyl-5-methylene-heptanoyl-CoA (R06411, EC 4.2.1.17). Catalysed by enoyl-CoA hydratase: MJO54_05830, MJO54_07775, MJO54_12555, MJO54_15855; 3-hydroxyacyl-CoA dehydrogenase / enoyl-CoA hydratase / 3-hydroxybutyryl-CoA epimerase: MJO54_04250.
* trans-2-Methyl-5-isopropylhexa-2,5-dienoyl-CoA => 3-Hydroxy-2,6-dimethyl-5-methylene-heptanoyl-CoA. trans-2-Methyl-5-isopropylhexa-2,5-dienoyl-CoA + H2O <=> 3-Hydroxy-2,6-dimethyl-5-methylene-heptanoyl-CoA (R06412, EC 4.2.1.17). Catalysed by enoyl-CoA hydratase: MJO54_05830, MJO54_07775, MJO54_12555, MJO54_15855; 3-hydroxyacyl-CoA dehydrogenase / enoyl-CoA hydratase / 3-hydroxybutyryl-CoA epimerase: MJO54_04250.
* Links (R)-(+)-Citronellal and Citronellate. (R)-(+)-Citronellal + NAD+ + H2O <=> Citronellate + NADH + H+ (R08087, EC 1.2.1.-). Catalysed by citronellol/citronellal dehydrogenase: MJO54_16765, MJO54_11705.
* Links (S)-(-)-Citronellal and Citronellate. (S)-(-)-Citronellal + NAD+ + H2O <=> Citronellate + NADH + H+ (R08096, EC 1.2.1.-). Catalysed by citronellol/citronellal dehydrogenase: MJO54_16765, MJO54_11705.
* Links beta-Citronellol and (R)-(+)-Citronellal. beta-Citronellol + NAD+ <=> (R)-(+)-Citronellal + NADH + H+ (R10125, EC 1.1.1.-). Catalysed by citronellol/citronellal dehydrogenase: MJO54_16765, MJO54_11705.
* Links (-)-Citronellol and (S)-(-)-Citronellal. (-)-Citronellol + NAD+ <=> (S)-(-)-Citronellal + NADH + H+ (R10126, EC 1.1.1.-). Catalysed by citronellol/citronellal dehydrogenase: MJO54_16765, MJO54_11705.

The pathway described above: Pinene, camphor and geraniol degradation - Mycolicibacter virginiensis
KEGG pathway mvm00907
Class: Metabolism > Metabolism of terpenoids and polyketides
